Organism: Salinibacillus kushneri. Proteins placed by automatic annotation (unreviewed entries).

Member: N-acetylglucosaminyldiphosphoundecaprenol N-acetyl-beta-D-mannosaminyltransferase (EC 2.4.1.187). Genes: SAMN05421676_1209 (A0A1I0JGQ0)
  UDP-N-acetyl-alpha-D-mannosamine + N-acetyl-alpha-D-glucosaminyl-di-trans,octa-cis-undecaprenyl diphosphate = N-acetyl-beta-D-mannosaminyl-(1->4)-N-acetyl-alpha-D-glucosaminyl di-trans,octa-cis-undecaprenyl diphosphate + UDP + H(+) [RHEA:16053]

Pathway: teichoic acid biosynthesis (cell wall biogenesis) in Salinibacillus kushneri.
